Pathway: Benzoate degradation - Porphyromonas cangingivalis
KEGG pathway pcag00362
Organism: Porphyromonas cangingivalis (Prokaryotes > Bacteria > Bacteroidota > Porphyromonas)
The steps and any description are KEGG's general ones. This genome's genes are matched to them by orthology.
Class: Metabolism > Xenobiotics biodegradation and metabolism

## Reactions
- Acetoacetyl-CoA => Acetyl-CoA. 2 Acetyl-CoA <=> CoA + Acetoacetyl-CoA (R00238, EC 2.3.1.9). Catalysed by acetyl-CoA C-acetyltransferase: thlA (NCTC12856_01011).
- Glutaconyl-1-CoA => Crotonoyl-CoA. Glutaconyl-1-CoA <=> Crotonoyl-CoA + CO2 (R03028, EC 1.3.8.6, 7.2.4.5). Catalysed by carboxybiotin decarboxylase: gcdB (NCTC12856_00113); glutaconyl-CoA/methylmalonyl-CoA decarboxylase subunit gamma: gcdC (NCTC12856_00114).
